Organism: Populus trichocarpa
Source: PlantGSEA

Genes (1):
- Potri.010G044100

Set: KEGG_ALPHA-GLUCAN,_WATER_DIKINASE
alpha-glucan, water dikinase
